Carnitine biosynthesis in Leptobrachium leishanense

Class: Amine and polyamine biosynthesis. Proteins placed by automatic annotation (unreviewed entries).

Member: trimethyllysine dioxygenase (EC 1.14.11.8). Genes: TMLHE (A0A8C5WEZ3)
  N(6),N(6),N(6)-trimethyl-L-lysine + 2-oxoglutarate + O2 = (3S)-3-hydroxy-N(6),N(6),N(6)-trimethyl-L-lysine + succinate + CO2 [RHEA:14181]
Member: gamma-butyrobetaine dioxygenase (EC 1.14.11.1). Genes: BBOX1 (A0A8C5Q8K3)
  4-(trimethylamino)butanoate + 2-oxoglutarate + O2 = carnitine + succinate + CO2 [RHEA:24028]
